Glycerophospholipid metabolism - Nocardioides euryhalodurans
KEGG pathway noy00564
Organism: Nocardioides euryhalodurans (Prokaryotes > Bacteria > Actinomycetota > Nocardioides)
Derived from the reference map by orthology, which does not show that the pathway is active here.
Class: Metabolism > Lipid metabolism

Reactions:
  Phosphatidate => CDP-diacylglycerol. CTP + Phosphatidate <=> Diphosphate + CDP-diacylglycerol (R01799, EC 2.7.7.41). Catalysed by phosphatidate cytidylyltransferase: EXE57_18740.
  1,2-Diacyl-sn-glycerol => Phosphatidate. ATP + 1,2-Diacyl-sn-glycerol <=> ADP + Phosphatidate (R02240, EC 2.7.1.107). Catalysed by diacylglycerol kinase (ATP): EXE57_01985, EXE57_12645, EXE57_13910.
  sn-Glycero-3-phosphocholine => sn-Glycerol 3-phosphate + Choline. sn-Glycero-3-phosphocholine + H2O <=> Choline + sn-Glycerol 3-phosphate (R01030, EC 3.1.4.46). Catalysed by glycerophosphoryl diester phosphodiesterase: EXE57_02200, EXE57_07150, EXE57_08145, EXE57_11195, EXE57_17740.
  sn-Glycerol 3-phosphate <=> Glycerone phosphate. sn-Glycerol 3-phosphate + NAD+ <=> Glycerone phosphate + NADH + H+ (R00842, EC 1.1.1.94). Catalysed by glycerol-3-phosphate dehydrogenase (NAD(P)+): EXE57_18425.
  1-Acyl-sn-glycerol 3-phosphate => Phosphatidate. Phosphatidate + CoA <=> 1-Acyl-sn-glycerol 3-phosphate + Acyl-CoA (R02241, EC 2.3.1.51). Catalysed by 1-acyl-sn-glycerol-3-phosphate acyltransferase: EXE57_02555, EXE57_06190, EXE57_19405.
  sn-Glycerol 3-phosphate <=> Glycerone phosphate. sn-Glycerol 3-phosphate + NADP+ <=> Glycerone phosphate + NADPH + H+ (R00844, EC 1.1.1.94). Catalysed by glycerol-3-phosphate dehydrogenase (NAD(P)+): EXE57_18425.
  sn-Glycerol 3-phosphate <=> Glycerone phosphate. sn-Glycerol 3-phosphate + FAD <=> Glycerone phosphate + FADH2 (R00848, EC 1.1.5.3). Catalysed by glycerol-3-phosphate dehydrogenase: EXE57_07485, EXE57_12630.
  sn-Glycero-3-phosphoethanolamine => Ethanolamine + sn-Glycerol 3-phosphate. sn-Glycero-3-phosphoethanolamine + H2O <=> Ethanolamine + sn-Glycerol 3-phosphate (R01470, EC 3.1.4.46). Catalysed by glycerophosphoryl diester phosphodiesterase: EXE57_02200, EXE57_07150, EXE57_08145, EXE57_11195, EXE57_17740.
  CDP-diacylglycerol => Phosphatidylglycerophosphate. CDP-diacylglycerol + sn-Glycerol 3-phosphate <=> CMP + Phosphatidylglycerophosphate (R01801, EC 2.7.8.5). Catalysed by CDP-diacylglycerol---glycerol-3-phosphate 3-phosphatidyltransferase: pgsA (EXE57_03590).
  CDP-diacylglycerol + Phosphatidylglycerol => Cardiolipin. Phosphatidylglycerol + CDP-diacylglycerol <=> Cardiolipin + CMP (R02030, EC 2.7.8.41). Catalysed by cardiolipin synthase (CMP-forming): EXE57_02375.
  Phosphatidylglycerol => Cardiolipin. 2 Phosphatidylglycerol <=> Cardiolipin + Glycerol (R07390, EC 2.7.8.-). Catalysed by cardiolipin synthase A/B: EXE57_01065, cls (EXE57_02405).
